Organism: Choiromyces venosus 120613-1. Proteins placed by automatic annotation (unreviewed entries).

Member: glutamate synthase (NADH) (EC 1.4.1.14). Genes: L873DRAFT_1681559 (A0A3N4JP08)
  2 L-glutamate + NAD(+) = L-glutamine + 2-oxoglutarate + NADH + H(+) [RHEA:13753]

Pathway: nitrogen metabolism (energy metabolism) in Choiromyces venosus 120613-1.
